Carbon fixation pathways in prokaryotes - Pseudomonas bubulae
KEGG pathway pbub00720
Organism: Pseudomonas bubulae (Prokaryotes > Bacteria > other Gammaproteobacteria > Pseudomonas)
The steps and any description are KEGG's general ones. This genome's genes are matched to them by orthology.
Only part of this genome's gene assignments is listed here.
Class: Metabolism > Energy metabolism

Reductive citrate cycle (Arnon-Buchanan cycle) (module M00173, partly present)
1. Acetyl-CoA => Pyruvate. Reaction R01196 or R10866.
2. Pyruvate => Phosphoenolpyruvate. Reaction R00199 or R00206.
3. Phosphoenolpyruvate => Oxaloacetate. Orthophosphate + Oxaloacetate <=> H2O + Phosphoenolpyruvate + CO2 (R00345, EC 4.1.1.31). Catalysed by phosphoenolpyruvate carboxylase: ppc (V6B39_22075).
- Alternative to steps 2-3: Pyruvate => Oxaloacetate. ATP + Pyruvate + HCO3- <=> ADP + Orthophosphate + Oxaloacetate (R00344, EC 6.4.1.1). Catalysed by pyruvate carboxylase subunit A: V6B39_03710; pyruvate carboxylase subunit B: oadA (V6B39_03705).
4. Oxaloacetate => (S)-Malate. Reaction R00342.
5. (S)-Malate <=> Fumarate. (S)-Malate <=> Fumarate + H2O (R01082, EC 4.2.1.2). Catalysed by fumarate hydratase, class II: V6B39_11980.
6. Fumarate <=> Succinate. Quinone + Succinate <=> Hydroquinone + Fumarate (R02164, EC 1.3.5.1). Catalysed by succinate dehydrogenase flavoprotein subunit: sdhA (V6B39_11650); succinate dehydrogenase iron-sulfur subunit: V6B39_11655; succinate dehydrogenase cytochrome b subunit: sdhC (V6B39_11640), sdhC (V6B39_23855); succinate dehydrogenase membrane anchor subunit: sdhD (V6B39_11645).
7. Succinate => Succinyl-CoA. ATP + Succinate + CoA <=> ADP + Orthophosphate + Succinyl-CoA (R00405, EC 6.2.1.5). Catalysed by succinyl-CoA synthetase alpha subunit: sucD (V6B39_11680); succinyl-CoA synthetase beta subunit: sucC (V6B39_11675).
8. Succinyl-CoA => 2-Oxoglutarate. Reaction R01197.
9. 2-Oxoglutarate => Isocitrate. Isocitrate + NADP+ <=> 2-Oxoglutarate + CO2 + NADPH + H+ (R00267, EC 1.1.1.42). Catalysed by isocitrate dehydrogenase: V6B39_11865.
10. Isocitrate => cis-Aconitate. Isocitrate <=> cis-Aconitate + H2O (R01900, EC 4.2.1.3). Catalysed by aconitate hydratase 2 / 2-methylisocitrate dehydratase: acnB (V6B39_20380); aconitate hydratase A / 2-methylisocitrate dehydratase: acnA (V6B39_12360).
11. cis-Aconitate => Citrate. Citrate <=> cis-Aconitate + H2O (R01325, EC 4.2.1.3). Catalysed by aconitate hydratase 2 / 2-methylisocitrate dehydratase: acnB; aconitate hydratase A / 2-methylisocitrate dehydratase: acnA.
12. Citrate => (3S)-Citryl-CoA. Reaction R01322.
13. (3S)-Citryl-CoA => Oxaloacetate + Acetyl-CoA. Reaction R00354.

Further reactions
- Acetyl-CoA => Malonyl-CoA. ATP + Acetyl-CoA + HCO3- <=> ADP + Orthophosphate + Malonyl-CoA (R00742, EC 6.4.1.2). Catalysed by acetyl-CoA carboxylase, biotin carboxylase subunit: accC (V6B39_01220); acetyl-CoA carboxylase carboxyl transferase subunit beta: accD (V6B39_13450); acetyl-CoA carboxylase biotin carboxyl carrier protein: accB (V6B39_01215).
- Acetoacetyl-CoA => Acetyl-CoA. 2 Acetyl-CoA <=> CoA + Acetoacetyl-CoA (R00238, EC 2.3.1.9). Catalysed by acetyl-CoA C-acetyltransferase: V6B39_13395, V6B39_17160.
- 10-Formyltetrahydrofolate => 5,10-Methenyltetrahydrofolate. 5,10-Methenyltetrahydrofolate + H2O <=> 10-Formyltetrahydrofolate + H+ (R01655, EC 3.5.4.9). Catalysed by methylenetetrahydrofolate dehydrogenase (NADP+) / methenyltetrahydrofolate cyclohydrolase: folD (V6B39_20320).
- 5,10-Methenyltetrahydrofolate => 5,10-Methylenetetrahydrofolate. 5,10-Methylenetetrahydrofolate + NADP+ <=> 5,10-Methenyltetrahydrofolate + NADPH (R01220, EC 1.5.1.5). Catalysed by methylenetetrahydrofolate dehydrogenase (NADP+) / methenyltetrahydrofolate cyclohydrolase: folD.
- 5,10-Methylenetetrahydrofolate => 5-Methyltetrahydrofolate. 5-Methyltetrahydrofolate + NAD+ <=> 5,10-Methylenetetrahydrofolate + NADH + H+ (R07168, EC 1.5.1.54). Catalysed by methylenetetrahydrofolate reductase (NADH): metF (V6B39_05755).
- Acetyl-CoA <=> Acetyl phosphate. Acetyl-CoA + Orthophosphate <=> CoA + Acetyl phosphate (R00230, EC 2.3.1.8). Catalysed by phosphate acetyltransferase: pta (V6B39_22785).
- Acetate => Acetyl-CoA. ATP + Acetate + CoA <=> AMP + Diphosphate + Acetyl-CoA (R00235, EC 6.2.1.1). Catalysed by acetyl-CoA synthetase: V6B39_17170.
